Citrate cycle (TCA cycle) - Streptomyces glaucescens
KEGG pathway sgu00020
Organism: Streptomyces glaucescens (Prokaryotes > Bacteria > Actinomycetota > Streptomyces)
Derived from the reference map by orthology, which does not show that the pathway is active here.
Class: Metabolism > Carbohydrate metabolism

The citrate cycle (TCA cycle, Krebs cycle) is an important aerobic pathway for the final steps of the oxidation of carbohydrates and fatty acids. The cycle starts with acetyl-CoA, the activated form of acetate, derived from glycolysis and pyruvate oxidation for carbohydrates and from beta oxidation of fatty acids. The two-carbon acetyl group in acetyl-CoA is transferred to the four-carbon compound of oxaloacetate to form the six-carbon compound of citrate. In a series of reactions two carbons in citrate are oxidized to CO2 and the reaction pathway supplies NADH for use in the oxidative phosphorylation and other metabolic processes. The pathway also supplies important precursor metabolites including 2-oxoglutarate. At the end of the cycle the remaining four-carbon part is transformed back to oxaloacetate. According to the genome sequence data, many organisms seem to lack genes for the full cycle, but contain genes for specific segments.

Citrate cycle (TCA cycle, Krebs cycle) (module M00009, complete in this genome):
(1) Acetyl-CoA + Oxaloacetate <=> Citrate. Citrate + CoA <=> Acetyl-CoA + H2O + Oxaloacetate (R00351, EC 2.3.3.1). Catalysed by citrate synthase: gltA2 (SGLAU_12490), citA (SGLAU_15090).
(2) Citrate <=> Isocitrate. Citrate <=> cis-Aconitate + H2O (R01325, EC 4.2.1.3). Catalysed by aconitate hydratase: SGLAU_25705. Then: Isocitrate <=> cis-Aconitate + H2O (R01900, EC 4.2.1.3). Catalysed by aconitate hydratase: SGLAU_25705. Alternatively: Citrate <=> Isocitrate (R01324, EC 4.2.1.3). Catalysed by aconitate hydratase: SGLAU_25705.
(3) Isocitrate => 2-Oxoglutarate. Isocitrate + NADP+ <=> Oxalosuccinate + NADPH + H+ (R01899, EC 1.1.1.42). Catalysed by isocitrate dehydrogenase: SGLAU_28745. Then: Oxalosuccinate <=> 2-Oxoglutarate + CO2 (R00268, EC 1.1.1.42). Catalysed by isocitrate dehydrogenase: SGLAU_28745. Alternatively: Isocitrate + NADP+ <=> 2-Oxoglutarate + CO2 + NADPH + H+ (R00267, EC 1.1.1.42). Catalysed by isocitrate dehydrogenase: SGLAU_28745.
(4) 2-Oxoglutarate + Enzyme N6-(lipoyl)lysine => [Dihydrolipoyllysine-residue succinyltransferase] S-succinyldihydrolipoyllysine. 2-Oxoglutarate + Thiamin diphosphate <=> 3-Carboxy-1-hydroxypropyl-ThPP + CO2 (R00621, EC 1.2.4.2). Catalysed by multifunctional 2-oxoglutarate metabolism enzyme: kgd (SGLAU_22740). Then: 3-Carboxy-1-hydroxypropyl-ThPP + Enzyme N6-(lipoyl)lysine <=> [Dihydrolipoyllysine-residue succinyltransferase] S-succinyldihydrolipoyllysine + Thiamin diphosphate (R03316, EC 1.2.4.2). Catalysed by multifunctional 2-oxoglutarate metabolism enzyme: kgd. Alternatively: 2-Oxoglutarate + Enzyme N6-(lipoyl)lysine <=> [Dihydrolipoyllysine-residue succinyltransferase] S-succinyldihydrolipoyllysine + CO2 (R01700, EC 1.2.4.2). Catalysed by multifunctional 2-oxoglutarate metabolism enzyme: kgd.
(5) [Dihydrolipoyllysine-residue succinyltransferase] S-succinyldihydrolipoyllysine <=> Succinyl-CoA + Enzyme N6-(dihydrolipoyl)lysine. Succinyl-CoA + Enzyme N6-(dihydrolipoyl)lysine <=> CoA + [Dihydrolipoyllysine-residue succinyltransferase] S-succinyldihydrolipoyllysine (R02570, EC 2.3.1.61). Catalysed by multifunctional 2-oxoglutarate metabolism enzyme: kgd.
(6) Enzyme N6-(dihydrolipoyl)lysine <=> Enzyme N6-(lipoyl)lysine. Enzyme N6-(dihydrolipoyl)lysine + NAD+ <=> Enzyme N6-(lipoyl)lysine + NADH + H+ (R07618, EC 1.8.1.4). Catalysed by dihydrolipoyl dehydrogenase: lpdC (SGLAU_27175), SGLAU_09950.
  Alternative to steps 4-5: 2-Oxoglutarate <=> Succinyl-CoA. 2 Reduced ferredoxin + Succinyl-CoA + CO2 + 2 H+ <=> 2 Oxidized ferredoxin + 2-Oxoglutarate + CoA (R01197, EC 1.2.7.11, 1.2.7.3). Catalysed by 2-oxoglutarate/2-oxoacid ferredoxin oxidoreductase subunit alpha: korA (SGLAU_19825); 2-oxoglutarate/2-oxoacid ferredoxin oxidoreductase subunit beta: korB (SGLAU_19820).
(7) Succinyl-CoA <=> Succinate. ATP + Succinate + CoA <=> ADP + Orthophosphate + Succinyl-CoA (R00405, EC 6.2.1.5). Catalysed by succinyl-CoA synthetase alpha subunit: sucD (SGLAU_20680); succinyl-CoA synthetase beta subunit: sucC1 (SGLAU_20675).
(8) Succinate <=> Fumarate. Quinone + Succinate <=> Hydroquinone + Fumarate (R02164, EC 1.3.5.1). Catalysed by succinate dehydrogenase flavoprotein subunit: SGLAU_29310, SGLAU_21850, sdhA (SGLAU_20900); succinate dehydrogenase iron-sulfur subunit: SGLAU_29315, SGLAU_21845, sdhB (SGLAU_20895); succinate dehydrogenase cytochrome b subunit: SGLAU_29305, SGLAU_20910; succinate dehydrogenase membrane anchor subunit: SGLAU_20905.
(9) Fumarate <=> (S)-Malate. (S)-Malate <=> Fumarate + H2O (R01082, EC 4.2.1.2). Catalysed by fumarate hydratase, class I: fumB (SGLAU_21715); fumarate hydratase, class II: fumC (SGLAU_21710).
(10) (S)-Malate <=> Oxaloacetate. (S)-Malate + NAD+ <=> Oxaloacetate + NADH + H+ (R00342, EC 1.1.1.37). Catalysed by malate dehydrogenase: mdh (SGLAU_20745).

Pyruvate oxidation, pyruvate => acetyl-CoA (module M00307, complete in this genome):
(1) Pyruvate + Thiamin diphosphate => 2-(alpha-Hydroxyethyl)thiamine diphosphate. Pyruvate + Thiamin diphosphate <=> 2-(alpha-Hydroxyethyl)thiamine diphosphate + CO2 (R00014, EC 1.2.4.1). Catalysed by pyruvate dehydrogenase E1 component: aceE1 (SGLAU_09970), aceE2 (SGLAU_10900).
(2) 2-(alpha-Hydroxyethyl)thiamine diphosphate + Enzyme N6-(lipoyl)lysine <=> [Dihydrolipoyllysine-residue acetyltransferase] S-acetyldihydrolipoyllysine + Thiamin diphosphate (R03270, EC 1.2.4.1). Catalysed by pyruvate dehydrogenase E1 component: aceE1, aceE2.
(3) [Dihydrolipoyllysine-residue acetyltransferase] S-acetyldihydrolipoyllysine <=> Acetyl-CoA + Enzyme N6-(dihydrolipoyl)lysine. Acetyl-CoA + Enzyme N6-(dihydrolipoyl)lysine <=> CoA + [Dihydrolipoyllysine-residue acetyltransferase] S-acetyldihydrolipoyllysine (R02569, EC 2.3.1.12). Catalysed by pyruvate dehydrogenase E2 component (dihydrolipoyllysine-residue acetyltransferase): SGLAU_09955.
  Alternative to steps 1-3: Pyruvate => Acetyl-CoA. Pyruvate + CoA + NAD+ <=> Acetyl-CoA + CO2 + NADH + H+ (R00209, EC 1.2.1.104). Catalysed by pyruvate dehydrogenase E1 component: aceE1, aceE2; dihydrolipoyl dehydrogenase: lpdC, SGLAU_09950; pyruvate dehydrogenase E2 component (dihydrolipoyllysine-residue acetyltransferase): SGLAU_09955. Alternatively: 2 Reduced ferredoxin + Acetyl-CoA + CO2 + 2 H+ <=> 2 Oxidized ferredoxin + Pyruvate + CoA (R01196, EC 1.2.7.11). Catalysed by 2-oxoglutarate/2-oxoacid ferredoxin oxidoreductase subunit alpha: korA; 2-oxoglutarate/2-oxoacid ferredoxin oxidoreductase subunit beta: korB.
(4) Enzyme N6-(dihydrolipoyl)lysine <=> Enzyme N6-(lipoyl)lysine. Reaction R07618 (lpdC, SGLAU_09950), as in step 6 of module M00009.

Further reactions:
  Oxaloacetate => Phosphoenolpyruvate. GTP + Oxaloacetate <=> GDP + Phosphoenolpyruvate + CO2 (R00431, EC 4.1.1.32). Catalysed by phosphoenolpyruvate carboxykinase (GTP): pckG (SGLAU_21425).
  Oxaloacetate => Phosphoenolpyruvate. ITP + Oxaloacetate <=> IDP + Phosphoenolpyruvate + CO2 (R00726, EC 4.1.1.32). Catalysed by phosphoenolpyruvate carboxykinase (GTP): pckG.
  Pyruvate => Oxaloacetate. ATP + Pyruvate + HCO3- <=> ADP + Orthophosphate + Oxaloacetate (R00344, EC 6.4.1.1). Catalysed by pyruvate carboxylase: pyc-1 (SGLAU_29705).

Modules complete in this genome:
  Citrate cycle, first carbon oxidation, oxaloacetate => 2-oxoglutarate (M00010)
  Citrate cycle, second carbon oxidation, 2-oxoglutarate => oxaloacetate (M00011)
  Gluconeogenesis, oxaloacetate => fructose-6P (M00003)
  Citrate cycle (TCA cycle, Krebs cycle) (M00009)
  Pyruvate oxidation, pyruvate => acetyl-CoA (M00307)
